# RNA processing > RNA modification > mRNA methylation > adenosine N6-methylation

Organism: Oryza brachyantha
Source: MapMan bin assignment (PLAZA 5.0)

RNA processing > RNA modification > mRNA methylation > adenosine N6-methylation > adenosine N6-methyltransferase complex (6):
OB02G34900, OB10G19080, OB03G32170, OB03G31820, LOC102719592, LOC102704187

RNA processing > RNA modification > mRNA methylation > adenosine N6-methylation > E3 ubiquitin ligase (HAKAI) (1):
OB10G21490

Identifier: 16.5.8.1
Parent bin: RNA processing > RNA modification > mRNA methylation
Child terms with annotated genes: RNA processing > RNA modification > mRNA methylation > adenosine N6-methylation > adenosine N6-methyltransferase complex (6); RNA processing > RNA modification > mRNA methylation > adenosine N6-methylation > E3 ubiquitin ligase (HAKAI) (1)
